MapMan bin: Cytoskeleton organisation > endoplasmic reticulum-cytoskeleton-plasma membrane interface > contact site protein (VAP27)
Species: Glycine max
Database: MapMan bin assignment (MapMan store resource 533)
Identifier: 20.7.5
Parent bin: Cytoskeleton organisation > endoplasmic reticulum-cytoskeleton-plasma membrane interface

Genes assigned to this bin (15):
LOC100305725, LOC100305949, LOC100527687, LOC100779655, LOC100779920, LOC100783454, LOC100791280, LOC100792882, LOC100794270, LOC100794670, LOC100798247, LOC100801987, LOC100805159, LOC100816526, LOC100820122
